Protein modification > lipidation > glycophosphatidylinositol (GPI) anchor addition > GPI pre-assembly > mannosyltransferase-I complex > alpha-1,4-mannosyltransferase component PIG-M
Oryza sativa Kitaake, MapMan bin assignment (PLAZA 5.0)

Identifier: 18.3.4.1.3.1
Parent bin: Protein modification > lipidation > glycophosphatidylinositol (GPI) anchor addition > GPI pre-assembly > mannosyltransferase-I complex

Genes assigned to this bin (1):
- OsKitaake03g284600
